AMP biosynthesis via de novo pathway in Daphnia magna

Class: Purine metabolism. Proteins placed by automatic annotation (unreviewed entries).

Sub-pathway: AMP from IMP
Step 1 of 2: adenylosuccinate synthase (EC 6.3.4.4). Genes: APZ42_034435 (A0A0P5GEF2)
  IMP + L-aspartate + GTP = N(6)-(1,2-dicarboxyethyl)-AMP + GDP + phosphate + 2 H(+) [RHEA:15753]
